Pathway: Citrate cycle (TCA cycle) - Aurantimicrobium sp. MWH-Uga1
KEGG pathway auw00020
Organism: Aurantimicrobium sp. MWH-Uga1 (Prokaryotes > Bacteria > Actinomycetota > Aurantimicrobium)
Projected from a reference pathway through KEGG orthologs, so not all of it need apply to this organism.
Class: Metabolism > Carbohydrate metabolism

The citrate cycle (TCA cycle, Krebs cycle) is an important aerobic pathway for the final steps of the oxidation of carbohydrates and fatty acids. The cycle starts with acetyl-CoA, the activated form of acetate, derived from glycolysis and pyruvate oxidation for carbohydrates and from beta oxidation of fatty acids. The two-carbon acetyl group in acetyl-CoA is transferred to the four-carbon compound of oxaloacetate to form the six-carbon compound of citrate. In a series of reactions two carbons in citrate are oxidized to CO2 and the reaction pathway supplies NADH for use in the oxidative phosphorylation and other metabolic processes. The pathway also supplies important precursor metabolites including 2-oxoglutarate. At the end of the cycle the remaining four-carbon part is transformed back to oxaloacetate. According to the genome sequence data, many organisms seem to lack genes for the full cycle, but contain genes for specific segments.

Citrate cycle (TCA cycle, Krebs cycle) (module M00009, complete in this genome)
Step 1: Acetyl-CoA + Oxaloacetate <=> Citrate. Citrate + CoA <=> Acetyl-CoA + H2O + Oxaloacetate (R00351, EC 2.3.3.1, 2.3.3.5). Catalysed by citrate synthase: gltA2 (AURUGA1_00488); 2-methylcitrate synthase: gltA (AURUGA1_00673).
Step 2: Citrate <=> Isocitrate. Citrate <=> cis-Aconitate + H2O (R01325, EC 4.2.1.3). Catalysed by aconitate hydratase A / 2-methylisocitrate dehydratase: acnA (AURUGA1_00904). Then: Isocitrate <=> cis-Aconitate + H2O (R01900, EC 4.2.1.3). Catalysed by aconitate hydratase A / 2-methylisocitrate dehydratase: acnA. Alternatively: Citrate <=> Isocitrate (R01324, EC 4.2.1.3). Catalysed by aconitate hydratase A / 2-methylisocitrate dehydratase: acnA.
Step 3: Isocitrate => 2-Oxoglutarate. Isocitrate + NADP+ <=> Oxalosuccinate + NADPH + H+ (R01899, EC 1.1.1.42). Catalysed by isocitrate dehydrogenase: icd (AURUGA1_01456). Then: Oxalosuccinate <=> 2-Oxoglutarate + CO2 (R00268, EC 1.1.1.42). Catalysed by isocitrate dehydrogenase: icd. Alternatively: Isocitrate + NADP+ <=> 2-Oxoglutarate + CO2 + NADPH + H+ (R00267, EC 1.1.1.42). Catalysed by isocitrate dehydrogenase: icd.
Step 4: 2-Oxoglutarate + Enzyme N6-(lipoyl)lysine => [Dihydrolipoyllysine-residue succinyltransferase] S-succinyldihydrolipoyllysine. 2-Oxoglutarate + Thiamin diphosphate <=> 3-Carboxy-1-hydroxypropyl-ThPP + CO2 (R00621, EC 1.2.4.2). Catalysed by multifunctional 2-oxoglutarate metabolism enzyme: kgd (AURUGA1_01240). Then: 3-Carboxy-1-hydroxypropyl-ThPP + Enzyme N6-(lipoyl)lysine <=> [Dihydrolipoyllysine-residue succinyltransferase] S-succinyldihydrolipoyllysine + Thiamin diphosphate (R03316, EC 1.2.4.2). Catalysed by multifunctional 2-oxoglutarate metabolism enzyme: kgd. Alternatively: 2-Oxoglutarate + Enzyme N6-(lipoyl)lysine <=> [Dihydrolipoyllysine-residue succinyltransferase] S-succinyldihydrolipoyllysine + CO2 (R01700, EC 1.2.4.2). Catalysed by multifunctional 2-oxoglutarate metabolism enzyme: kgd.
Step 5: [Dihydrolipoyllysine-residue succinyltransferase] S-succinyldihydrolipoyllysine <=> Succinyl-CoA + Enzyme N6-(dihydrolipoyl)lysine. Succinyl-CoA + Enzyme N6-(dihydrolipoyl)lysine <=> CoA + [Dihydrolipoyllysine-residue succinyltransferase] S-succinyldihydrolipoyllysine (R02570, EC 2.3.1.61). Catalysed by multifunctional 2-oxoglutarate metabolism enzyme: kgd.
Step 6: Enzyme N6-(dihydrolipoyl)lysine <=> Enzyme N6-(lipoyl)lysine. Enzyme N6-(dihydrolipoyl)lysine + NAD+ <=> Enzyme N6-(lipoyl)lysine + NADH + H+ (R07618, EC 1.8.1.4). Catalysed by dihydrolipoyl dehydrogenase: pdhD (AURUGA1_00918).
Step 7: Succinyl-CoA <=> Succinate. ATP + Succinate + CoA <=> ADP + Orthophosphate + Succinyl-CoA (R00405, EC 6.2.1.5). Catalysed by succinyl-CoA synthetase alpha subunit: sucD (AURUGA1_01438); succinyl-CoA synthetase beta subunit: sucC (AURUGA1_01439).
Step 8: Succinate <=> Fumarate. Quinone + Succinate <=> Hydroquinone + Fumarate (R02164, EC 1.3.5.1). Catalysed by succinate dehydrogenase flavoprotein subunit: sdhA (AURUGA1_01307); succinate dehydrogenase iron-sulfur subunit: sdhB (AURUGA1_01308); succinate dehydrogenase cytochrome b subunit: AURUGA1_01305; succinate dehydrogenase membrane anchor subunit: AURUGA1_01306.
Step 9: Fumarate <=> (S)-Malate. (S)-Malate <=> Fumarate + H2O (R01082, EC 4.2.1.2). Catalysed by fumarate hydratase, class I: fumB (AURUGA1_00259); fumarate hydratase, class II: fumC (AURUGA1_00424).
Step 10: (S)-Malate => Oxaloacetate. (S)-Malate + Quinone <=> Oxaloacetate + Hydroquinone (R00361, EC 1.1.5.4). Catalysed by malate dehydrogenase (quinone): mqo1 (AURUGA1_01351).

Pyruvate oxidation, pyruvate => acetyl-CoA (module M00307, complete in this genome)
Step 1: Pyruvate + Thiamin diphosphate => 2-(alpha-Hydroxyethyl)thiamine diphosphate. Pyruvate + Thiamin diphosphate <=> 2-(alpha-Hydroxyethyl)thiamine diphosphate + CO2 (R00014, EC 1.2.4.1). Catalysed by pyruvate dehydrogenase E1 component: aceE (AURUGA1_00939).
Step 2: 2-(alpha-Hydroxyethyl)thiamine diphosphate + Enzyme N6-(lipoyl)lysine <=> [Dihydrolipoyllysine-residue acetyltransferase] S-acetyldihydrolipoyllysine + Thiamin diphosphate (R03270, EC 1.2.4.1). Catalysed by pyruvate dehydrogenase E1 component: aceE.
Step 3: [Dihydrolipoyllysine-residue acetyltransferase] S-acetyldihydrolipoyllysine <=> Acetyl-CoA + Enzyme N6-(dihydrolipoyl)lysine. Acetyl-CoA + Enzyme N6-(dihydrolipoyl)lysine <=> CoA + [Dihydrolipoyllysine-residue acetyltransferase] S-acetyldihydrolipoyllysine (R02569, EC 2.3.1.12). Catalysed by pyruvate dehydrogenase E2 component (dihydrolipoyllysine-residue acetyltransferase): aceF (AURUGA1_00919).
  Alternative to steps 1-3: Pyruvate => Acetyl-CoA. Pyruvate + CoA + NAD+ <=> Acetyl-CoA + CO2 + NADH + H+ (R00209, EC 1.2.1.104). Catalysed by pyruvate dehydrogenase E1 component: aceE; dihydrolipoyl dehydrogenase: pdhD; pyruvate dehydrogenase E2 component (dihydrolipoyllysine-residue acetyltransferase): aceF.
Step 4: Enzyme N6-(dihydrolipoyl)lysine <=> Enzyme N6-(lipoyl)lysine. Reaction R07618 (pdhD), as in step 6 of module M00009.

Further reactions
  Oxaloacetate => Phosphoenolpyruvate. GTP + Oxaloacetate <=> GDP + Phosphoenolpyruvate + CO2 (R00431, EC 4.1.1.32). Catalysed by phosphoenolpyruvate carboxykinase (GTP): pckG (AURUGA1_00358).
  Oxaloacetate => Phosphoenolpyruvate. ITP + Oxaloacetate <=> IDP + Phosphoenolpyruvate + CO2 (R00726, EC 4.1.1.32). Catalysed by phosphoenolpyruvate carboxykinase (GTP): pckG.
  Pyruvate => Oxaloacetate. ATP + Pyruvate + HCO3- <=> ADP + Orthophosphate + Oxaloacetate (R00344, EC 6.4.1.1). Catalysed by pyruvate carboxylase: cfiB (AURUGA1_00712).

Modules complete in this genome
  Citrate cycle, first carbon oxidation, oxaloacetate => 2-oxoglutarate (M00010)
  Citrate cycle, second carbon oxidation, 2-oxoglutarate => oxaloacetate (M00011)
  Gluconeogenesis, oxaloacetate => fructose-6P (M00003)
  Citrate cycle (TCA cycle, Krebs cycle) (M00009)
  Pyruvate oxidation, pyruvate => acetyl-CoA (M00307)
  Methylcitrate cycle (M00982)
